Selenocysteinyl-tRNA(Sec) biosynthesis in Saccharomyces cerevisiae RM11-1a

Class: Aminoacyl-tRNA biosynthesis. Proteins placed by automatic annotation (unreviewed entries).

Other members. Genes: SCRG_00487 (B3LGP1)
